A KEGG organism pathway
Organism: Flavobacterium ammonificans (Prokaryotes > Bacteria > Bacteroidota > Flavobacterium)
Genes are placed on KEGG's reference pathway by orthology. The organism may not use every step.

Genes
* eno (SHINM13_10340): enolase [K01689; EC 4.2.1.11]
* pnp (SHINM13_01040): polyribonucleotide nucleotidyltransferase [K00962; EC 2.7.7.8]
* rhlE (SHINM13_12380): DEAD/DEAH box helicase [K11927; EC 5.6.2.7]
* SHINM13_17730: DEAD/DEAH box helicase [K11927; EC 5.6.2.7]
* rnr (SHINM13_05740): ribonuclease R [K12573; EC 3.1.13.1]
* SHINM13_20110: DEAD/DEAH box helicase [K05592; EC 5.6.2.7]
* recQ1 (SHINM13_10930): ATP-dependent DNA helicase RecQ [K03654; EC 5.6.2.4]
* recQ2 (SHINM13_11750): ATP-dependent DNA helicase RecQ2 [K03654; EC 5.6.2.4]
* rho (SHINM13_13150): transcription termination factor Rho [K03628]
* rny (SHINM13_11840): ribonuclease Y [K18682; EC 3.1.-.-]
* pfkA (SHINM13_17890): ATP-dependent 6-phosphofructokinase [K00850; EC 2.7.1.11]
* dnaK (SHINM13_13710): chaperone protein DnaK [K04043]
* groL (SHINM13_00960): 60 kDa chaperonin [K04077; EC 5.6.1.7]
* ppk (SHINM13_17560): polyphosphate kinase [K00937; EC 2.7.4.1]

The pathway described above: RNA degradation - Flavobacterium ammonificans
KEGG pathway fao03018
Class: Genetic Information Processing > Folding, sorting and degradation

The correct processing, quality control and turnover of cellular RNA molecules are critical to many aspects in the expression of genetic information. In eukaryotes, two major pathways of mRNA decay exist and both pathways are initiated by poly(A) shortening of the mRNA. In the 5' to 3' pathway, this is followed by decapping which then permits the 5' to 3' exonucleolytic degradation of transcripts. In the 3' to 5' pathway, the exosome, a large multisubunit complex, plays a key role. The exosome exists in archaeal cells, too. In bacteria, endoribonuclease E, a key enzyme involved in RNA decay and processing, organizes a protein complex called degradosome. RNase E or R interacts with the phosphate-dependent exoribonuclease polynucleotide phosphorylase, DEAD-box helicases, and additional factors in the RNA-degrading complex.
